Gluconeogenesis in Nocardia gamkensis

Class: Carbohydrate biosynthesis. Proteins placed by automatic annotation (unreviewed entries).

Member: phosphoenolpyruvate carboxykinase (GTP) (EC 4.1.1.32). Genes: pckG (HGB38_14885, A0A7X6R3I6)
  oxaloacetate + GTP = phosphoenolpyruvate + GDP + CO2 [RHEA:10388]
Member: fructose-bisphosphatase (EC 3.1.3.11). Genes: glpX (HGB38_03870, A0A7X6R1L2)
  beta-D-fructose 1,6-bisphosphate + H2O = beta-D-fructose 6-phosphate + phosphate [RHEA:11064]
Member: glucose-6-phosphate isomerase (EC 5.3.1.9). Genes: pgi (HGB38_04995, A0A7X6L0M7)
  alpha-D-glucose 6-phosphate = beta-D-fructose 6-phosphate [RHEA:11816]
Member: triose-phosphate isomerase (EC 5.3.1.1). Genes: tpiA (HGB38_27040, A0A7X6L8X9)
  D-glyceraldehyde 3-phosphate = dihydroxyacetone phosphate [RHEA:18585]
Member: pyruvate carboxylase (EC 6.4.1.1). Genes: HGB38_09090 (A0A7X6L228)
  hydrogencarbonate + pyruvate + ATP = oxaloacetate + ADP + phosphate + H(+) [RHEA:20844]
